Target: Vamp4
Organism: Rattus norvegicus (translated from human by orthology)
Identifier: A0A096MJ99

Regulation collected from pathway and interaction resources:
Csnk2a1 (Casein kinase II subunit alpha) activates Vamp4 [HPRD, HPRD-phos, PhosphoPoint, PhosphoSite, SIGNOR, iPTMnet, phosphoELM; PMID 14608369, 15345747, 18452278, 18578522, 18669648, 18691976, 19651622, 19664994, 20058876, 20068231, 20166139, 17081983]
Csnk2a2 acts on Vamp4 [HPRD, PhosphoPoint, PhosphoSite, phosphoELM; PMID 14608369, 15345747, 17081983]
A0A0G2JSI8 regulates transcription of Vamp4 [HTRIdb; PMID 20610535]
Foxp3 regulates transcription of Vamp4 [HTRIdb; PMID 20554955]
Nr1i2 (Nuclear receptor subfamily 1 group I member 2) induces transcription of Vamp4 [HTRI, HTRIdb, DoRothEA confidence D; PMID 19129222]
Binding partners, no direction known: Ap1m1 [HINT, HPRD, SPIKE; PMID 11598115, 14608369, 16189514]; Stx12 [HINT, Lit-BM-17; PMID 17159904, 33961781, 26186194]; Stx16 [HPRD, HuRI; PMID 11839770]; Stx6 [HINT, HPRD, IntAct, SPIKE; PMID 19557002, 25419848, 33961781, 10359608, 11839770, 16189514]